Alanine, aspartate and glutamate metabolism in Gardnerella lacydonensis
Subsystem of 698956.3 (emmamglass/Gardnerella_Pangenome), a genome-scale metabolic model of Gardnerella lacydonensis. It holds 11 reactions and 15 genes.
The model file names no subsystems; reactions are grouped by the subsystem or pathway that their identifiers have in BiGG, VMH, KEGG or MetaCyc, so a group may be only a fragment of its pathway.
The model names genes by KEGG entries, such as gvg:HMPREF0421_20521. These are probably homologs, not this organism's own genes.

reaction | equation | compartment | EC | gene rule | PMID
rxn19836_c: Glutamate-Ammonia Ligase | ATP + NH3 + L-Glutamate => ADP + Phosphate + L-Glutamine + H+ | cytosol | 6.3.1.2 | gvg:HMPREF0421_20521 or gvg:HMPREF0421_20432 | -
rxn32371_c: Glucosamine--Fructose-6-Phosphate Aminotransferase (Isomerizing) | L-Glutamine + D-fructose-6-phosphate <=> L-Glutamate + D-Glucosamine phosphate | cytosol | 2.6.1.16 | gvg:HMPREF0421_20924 | -
rxn38029_c: ALT | 2-Oxoglutarate + L-Alanine <=> Pyruvate + L-Glutamate | cytosol | 2.6.1.2 | gvh:HMPREF9231_0108 or gvg:HMPREF0421_20798 | -
rxn27889_c: GOGAT | NADP + 2 L-Glutamate <=> NADPH + 2-Oxoglutarate + L-Glutamine + H+ | cytosol | 1.4.1.13 | pho:PH0876 or dps:DP0632 | -
rxn27887_c: Glutamate Dehydrogenase 2 | H2O + NADP + L-Glutamate <=> NADPH + NH3 + 2-Oxoglutarate + H+ | cytosol | 1.4.1.3, 1.4.1.4 | pho:PH0876 or dps:DP0632 | -
rxn30355_c: 2-oxoglutarate-glutamate aminotransferase | 2-Oxoglutarate + L-Aspartate <=> L-Glutamate + Oxaloacetate | cytosol | 2.6.1.1 | gvg:HMPREF0421_20325 | -
rxn30680_c: GLUN | H2O + L-Glutamine => NH3 + L-Glutamate | cytosol | 3.5.1.2, 3.5.1.38, 6.3.5.4 | haxi:HAALTHF_04080n or gvh:HMPREF9231_0807 or gvh:HMPREF9231_0806 | -
rxn38046_c: AS | H2O + ATP + L-Aspartate + L-Glutamine => L-Asparagine + PPi + AMP + L-Glutamate + 2 H+ | cytosol | 6.3.5.4 | mer:MMINT_07720 | -
rxn30618_c: ASNN | H2O + L-Asparagine => NH3 + L-Aspartate | cytosol | 3.5.1.1, 3.5.1.38 | frc:KX01_641 | -
rxn27717_c: ARGSS | Citrulline + ATP + L-Aspartate => L-Argininosuccinate + PPi + AMP + 2 H+ | cytosol | 6.3.4.5 | gvg:HMPREF0421_20588 | -
rxn27716_c: 2-(Nomega-L-arginino)succinate arginine-lyase (fumarate-forming) | L-Argininosuccinate <=> L-Arginine + Fumarate | cytosol | 4.3.2.1 | gvg:HMPREF0421_20589 | -